# Biosynthesis of unsaturated fatty acids - Candidatus Mycobacterium methanotrophicum
KEGG pathway mmeh01040
Organism: Candidatus Mycobacterium methanotrophicum (Prokaryotes > Bacteria > Actinomycetota > Mycobacterium)
The steps and any description are KEGG's general ones. This genome's genes are matched to them by orthology.
Only part of this genome's gene assignments is listed here.
Class: Metabolism > Lipid metabolism

## Reactions
  Octadecanoyl-[acyl-carrier protein] => Oleoyl-[acyl-carrier protein]. Octadecanoyl-[acyl-carrier protein] + 2 Reduced ferredoxin + Oxygen + 2 H+ <=> Oleoyl-[acyl-carrier protein] + 2 Oxidized ferredoxin + 2 H2O (R03370, EC 1.14.19.2). Catalysed by acyl-[acyl-carrier protein] desaturase: M5I08_09855, M5I08_22180.
  Links Stearoyl-CoA and Oleoyl-CoA. Stearoyl-CoA + NADPH + H+ + Oxygen <=> Oleoyl-CoA + NADP+ + 2 H2O (R12048, EC 1.14.19.-). Catalysed by NADPH-dependent stearoyl-CoA 9-desaturase: M5I08_23785.
